RNA degradation - Thermodesulfobacterium sp. TA1
KEGG pathway thet03018
Organism: Thermodesulfobacterium sp. TA1 (Prokaryotes > Bacteria > Thermodesulfobacteriota > Thermodesulfobacterium)
Genes are placed on KEGG's reference pathway by orthology. The organism may not use every step.
Class: Genetic Information Processing > Folding, sorting and degradation

The correct processing, quality control and turnover of cellular RNA molecules are critical to many aspects in the expression of genetic information. In eukaryotes, two major pathways of mRNA decay exist and both pathways are initiated by poly(A) shortening of the mRNA. In the 5' to 3' pathway, this is followed by decapping which then permits the 5' to 3' exonucleolytic degradation of transcripts. In the 3' to 5' pathway, the exosome, a large multisubunit complex, plays a key role. The exosome exists in archaeal cells, too. In bacteria, endoribonuclease E, a key enzyme involved in RNA decay and processing, organizes a protein complex called degradosome. RNase E or R interacts with the phosphate-dependent exoribonuclease polynucleotide phosphorylase, DEAD-box helicases, and additional factors in the RNA-degrading complex.

## Genes
  eno (F1847_00100): phosphopyruvate hydratase [K01689; EC 4.2.1.11]
  F1847_03085: polyribonucleotide nucleotidyltransferase [K00962; EC 2.7.7.8]
  rnr (F1847_04325): ribonuclease R [K12573; EC 3.1.13.1]
  F1847_05580: DEAD/DEAH box helicase [K05592; EC 5.6.2.7]
  F1847_01595: transcription termination factor Rho [K03628]
  rny (F1847_05915): ribonuclease Y [K18682; EC 3.1.-.-]
  F1847_03960: ATP-dependent 6-phosphofructokinase [K00850; EC 2.7.1.11]
  dnaK (F1847_06150): molecular chaperone DnaK [K04043]
  groL (F1847_02655): chaperonin GroEL [K04077; EC 5.6.1.7]
  F1847_05310: CCA tRNA nucleotidyltransferase [K00970; EC 2.7.7.19]
  F1847_01570: CCA tRNA nucleotidyltransferase
